Organism: Blastococcus xanthinilyticus. Proteins placed by automatic annotation (unreviewed entries).

Other members. Genes: BD833_11096 (A0A5S5CQQ7), BD833_105278 (A0A5S5CZY3)

Pathway: protein glycosylation (protein modification) in Blastococcus xanthinilyticus.
